Biosynthesis of various plant secondary metabolites - Flavobacterium panici
KEGG pathway fpb00999
Organism: Flavobacterium panici (Prokaryotes > Bacteria > Bacteroidota > Flavobacterium)
Derived from the reference map by orthology, which does not show that the pathway is active here.
Class: Metabolism > Biosynthesis of other secondary metabolites

Reactions
L-Methionine => S-Adenosyl-L-methionine. Orthophosphate + Diphosphate + S-Adenosyl-L-methionine <=> ATP + L-Methionine + H2O (R00177, EC 2.5.1.6). Catalysed by S-adenosylmethionine synthetase: metK (NLJ00_07865).
cis-beta-D-Glucosyl-2-hydroxycinnamate => cis-2-Hydroxycinnamate. cis-beta-D-Glucosyl-2-hydroxycinnamate + H2O <=> cis-2-Hydroxycinnamate + D-Glucose (R04998, EC 3.2.1.21). Catalysed by beta-glucosidase: NLJ00_14525, NLJ00_14570, bglX (NLJ00_15330), NLJ00_15980, NLJ00_17070, NLJ00_21495, bglX (NLJ00_21515), bglX (NLJ00_24460), NLJ00_04235, NLJ00_08280, NLJ00_11090; beta-glucosidase: NLJ00_23895.
